Nutrient uptake > metal homeostasis > iron > iron storage > non-haem ferritin
Avicennia marina, MapMan bin assignment (PLAZA 5.0)

Identifier: 25.4.2.4.1
Parent bin: Nutrient uptake > metal homeostasis > iron > iron storage

Genes assigned to this bin (3):
- MSTRG.193
- MSTRG.5550
- MSTRG.8926
